Glycolysis / Gluconeogenesis - Hymenobacter swuensis
KEGG pathway hsw00010
Organism: Hymenobacter swuensis (Prokaryotes > Bacteria > Bacteroidota > Hymenobacter)
Derived from the reference map by orthology, which does not show that the pathway is active here.
Class: Metabolism > Carbohydrate metabolism

Glycolysis is the process of converting glucose into pyruvate and generating small amounts of ATP (energy) and NADH (reducing power). It is a central pathway that produces important precursor metabolites: six-carbon compounds of glucose-6P and fructose-6P and three-carbon compounds of glycerone-P, glyceraldehyde-3P, glycerate-3P, phosphoenolpyruvate, and pyruvate. Acetyl-CoA, another important precursor metabolite, is produced by oxidative decarboxylation of pyruvate. When the enzyme genes of this pathway are examined in completely sequenced genomes, the reaction steps of three-carbon compounds from glycerone-P to pyruvate form a conserved core module, which is found in almost all organisms and which sometimes contains operon structures in bacterial genomes. Gluconeogenesis is a synthesis pathway of glucose from noncarbohydrate precursors. It is essentially a reversal of glycolysis with minor variations of alternative paths.

Gluconeogenesis, oxaloacetate => fructose-6P (module M00003, complete in this genome):
Step 1: Oxaloacetate => Phosphoenolpyruvate. ATP + Oxaloacetate <=> ADP + Phosphoenolpyruvate + CO2 (R00341, EC 4.1.1.49). Catalysed by phosphoenolpyruvate carboxykinase (ATP): Hsw_2411, Hsw_2811.
Step 2: Phosphoenolpyruvate <=> 2-Phospho-D-glycerate. 2-Phospho-D-glycerate <=> Phosphoenolpyruvate + H2O (R00658, EC 4.2.1.11). Catalysed by enolase 1/2/3: Hsw_3574.
Step 3: 2-Phospho-D-glycerate <=> 3-Phospho-D-glycerate (R01518, EC 5.4.2.12). Catalysed by 2,3-bisphosphoglycerate-independent phosphoglycerate mutase: Hsw_0021.
Step 4: 3-Phospho-D-glycerate <=> 3-Phospho-D-glyceroyl phosphate. ATP + 3-Phospho-D-glycerate <=> ADP + 3-Phospho-D-glyceroyl phosphate (R01512, EC 2.7.2.3). Catalysed by phosphoglycerate kinase: Hsw_2854.
Step 5: 3-Phospho-D-glyceroyl phosphate <=> D-Glyceraldehyde 3-phosphate. D-Glyceraldehyde 3-phosphate + Orthophosphate + NAD+ <=> 3-Phospho-D-glyceroyl phosphate + NADH + H+ (R01061, EC 1.2.1.12). Catalysed by glyceraldehyde 3-phosphate dehydrogenase (phosphorylating): Hsw_1780.
Step 6: D-Glyceraldehyde 3-phosphate <=> Glycerone phosphate (R01015, EC 5.3.1.1). Catalysed by triosephosphate isomerase (TIM): Hsw_0416.
Step 7: Glycerone phosphate + D-Glyceraldehyde 3-phosphate <=> D-Fructose 1,6-bisphosphate. D-Fructose 1,6-bisphosphate <=> Glycerone phosphate + D-Glyceraldehyde 3-phosphate (R01068, EC 4.1.2.13). Catalysed by fructose-bisphosphate aldolase, class II: Hsw_0751.
Step 8: D-Fructose 1,6-bisphosphate => D-Fructose 6-phosphate. D-Fructose 1,6-bisphosphate + H2O <=> D-Fructose 6-phosphate + Orthophosphate (R00762, EC 3.1.3.11). Catalysed by fructose-1,6-bisphosphatase I: Hsw_2519, Hsw_1551.

Pyruvate oxidation, pyruvate => acetyl-CoA (module M00307, complete in this genome):
Step 1: Pyruvate + Thiamin diphosphate => 2-(alpha-Hydroxyethyl)thiamine diphosphate. Pyruvate + Thiamin diphosphate <=> 2-(alpha-Hydroxyethyl)thiamine diphosphate + CO2 (R00014, EC 1.2.4.1). Catalysed by pyruvate dehydrogenase E1 component subunit alpha: Hsw_4254; pyruvate dehydrogenase E1 component subunit beta: Hsw_2693.
Step 2: 2-(alpha-Hydroxyethyl)thiamine diphosphate + Enzyme N6-(lipoyl)lysine <=> [Dihydrolipoyllysine-residue acetyltransferase] S-acetyldihydrolipoyllysine + Thiamin diphosphate (R03270, EC 1.2.4.1). Catalysed by pyruvate dehydrogenase E1 component subunit alpha: Hsw_4254; pyruvate dehydrogenase E1 component subunit beta: Hsw_2693.
Step 3: [Dihydrolipoyllysine-residue acetyltransferase] S-acetyldihydrolipoyllysine <=> Acetyl-CoA + Enzyme N6-(dihydrolipoyl)lysine. Acetyl-CoA + Enzyme N6-(dihydrolipoyl)lysine <=> CoA + [Dihydrolipoyllysine-residue acetyltransferase] S-acetyldihydrolipoyllysine (R02569, EC 2.3.1.12). Catalysed by pyruvate dehydrogenase E2 component (dihydrolipoyllysine-residue acetyltransferase): Hsw_2923.
  Alternative to steps 1-3: Pyruvate => Acetyl-CoA. Pyruvate + CoA + NAD+ <=> Acetyl-CoA + CO2 + NADH + H+ (R00209, EC 1.2.1.104). Catalysed by pyruvate dehydrogenase E1 component subunit alpha: Hsw_4254; pyruvate dehydrogenase E1 component subunit beta: Hsw_2693; dihydrolipoyl dehydrogenase: Hsw_3873, Hsw_1084; pyruvate dehydrogenase E2 component (dihydrolipoyllysine-residue acetyltransferase): Hsw_2923.
Step 4: Enzyme N6-(dihydrolipoyl)lysine <=> Enzyme N6-(lipoyl)lysine. Enzyme N6-(dihydrolipoyl)lysine + NAD+ <=> Enzyme N6-(lipoyl)lysine + NADH + H+ (R07618, EC 1.8.1.4). Catalysed by dihydrolipoyl dehydrogenase: Hsw_3873, Hsw_1084.

Glycolysis (Embden-Meyerhof pathway), glucose => pyruvate (module M00001, partly present):
Step 1: alpha-D-Glucose => alpha-D-Glucose 6-phosphate. Reaction R01786 or R02189 or R09085. No gene is listed for this step.
Step 2: alpha-D-Glucose 6-phosphate <=> D-Fructose 6-phosphate (R13199, EC 5.3.1.9). Catalysed by glucose-6-phosphate isomerase: Hsw_1597.
Step 3: D-Fructose 6-phosphate => D-Fructose 1,6-bisphosphate. ATP + D-Fructose 6-phosphate <=> ADP + D-Fructose 1,6-bisphosphate (R00756, EC 2.7.1.11). Catalysed by 6-phosphofructokinase 1: Hsw_1675; 6-phosphofructokinase 2: Hsw_0578.
Step 4: D-Fructose 1,6-bisphosphate <=> Glycerone phosphate + D-Glyceraldehyde 3-phosphate. Reaction R01068 (Hsw_0751), as in step 7 of module M00003.
Step 5: Glycerone phosphate <=> D-Glyceraldehyde 3-phosphate. Reaction R01015 (Hsw_0416), as in step 6 of module M00003.
Step 6: D-Glyceraldehyde 3-phosphate <=> 3-Phospho-D-glyceroyl phosphate. Reaction R01061 (Hsw_1780), as in step 5 of module M00003.
Step 7: 3-Phospho-D-glyceroyl phosphate <=> 3-Phospho-D-glycerate. Reaction R01512 (Hsw_2854), as in step 4 of module M00003.
Step 8: 3-Phospho-D-glycerate <=> 2-Phospho-D-glycerate. Reaction R01518 (Hsw_0021), as in step 3 of module M00003.
Step 9: 2-Phospho-D-glycerate <=> Phosphoenolpyruvate. Reaction R00658 (Hsw_3574), as in step 2 of module M00003.
Step 10: Phosphoenolpyruvate => Pyruvate. ATP + Pyruvate <=> ADP + Phosphoenolpyruvate (R00200, EC 2.7.1.40). Catalysed by pyruvate kinase: Hsw_0742.

Further reactions:
  alpha-D-Glucose <=> beta-D-Glucose (R01602, EC 5.1.3.3). Catalysed by aldose 1-epimerase: Hsw_2700, Hsw_2684.
  alpha-D-Glucose 6-phosphate <=> beta-D-Glucose 6-phosphate (R02739, EC 5.3.1.9). Catalysed by glucose-6-phosphate isomerase: Hsw_1597.
  alpha-D-Glucose 6-phosphate <=> beta-D-Fructose 6-phosphate (R02740, EC 5.3.1.9). Catalysed by glucose-6-phosphate isomerase: Hsw_1597.
  Acetate => Acetyl-CoA. ATP + Acetate + CoA <=> AMP + Diphosphate + Acetyl-CoA (R00235, EC 6.2.1.1). Catalysed by acetyl-CoA synthetase: Hsw_1952.
  Acetaldehyde <=> Acetate. Acetaldehyde + NAD+ + H2O <=> Acetate + NADH + H+ (R00710, EC 1.2.1.3). Catalysed by aldehyde dehydrogenase (NAD+): Hsw_3846.
  Acetaldehyde <=> Acetate. Acetaldehyde + NADP+ + H2O <=> Acetate + NADPH + H+ (R00711, EC 1.2.1.-). Catalysed by aldehyde dehydrogenase: Hsw_0677.
  Ethanol <=> Acetaldehyde. Ethanol + NADP+ <=> Acetaldehyde + NADPH + H+ (R00746, EC 1.1.1.2). Catalysed by alcohol dehydrogenase (NADP+): Hsw_0603.
  Ethanol <=> Acetaldehyde. Ethanol + NAD+ <=> Acetaldehyde + NADH + H+ (R00754, EC 1.1.1.1). Catalysed by alcohol dehydrogenase, propanol-preferring: Hsw_PA0023.
  D-Glucose 1-phosphate <=> alpha-D-Glucose 6-phosphate (R00959, EC 5.4.2.2). Catalysed by phosphoglucomutase: Hsw_2872.

Modules complete in this genome:
  Glycolysis, core module involving three-carbon compounds (M00002)
  Gluconeogenesis, oxaloacetate => fructose-6P (M00003)
  Pyruvate oxidation, pyruvate => acetyl-CoA (M00307)
